A KEGG organism pathway
Organism: Oceanobacillus kimchii (Prokaryotes > Bacteria > Bacilli > Oceanobacillus)
Projected from a reference pathway through KEGG orthologs, so not all of it need apply to this organism.
Only part of this genome's gene assignments is listed here.

Reactions:
- 3-[(3aS,4S,5R,7aS)-5-Hydroxy-7a-methyl-1-oxooctahydro-1H-inden-4-yl]-3-oxopropanoyl-CoA => Acetyl-CoA + (3aS,4S,5R,7aS)-5-Hydroxy-7a-methyl-1-oxooctahydro-1H-indene-4-carboxyl-CoA. 3-[(3aS,4S,5R,7aS)-5-Hydroxy-7a-methyl-1-oxooctahydro-1H-inden-4-yl]-3-oxopropanoyl-CoA + CoA <=> (3aS,4S,5R,7aS)-5-Hydroxy-7a-methyl-1-oxooctahydro-1H-indene-4-carboxyl-CoA + Acetyl-CoA (R13479, EC 2.3.1.16). Catalysed by acetyl-CoA acyltransferase: ACN6MR_12350.
- 9-Carboxy-6-methyl-3,7-dioxononanoyl-CoA => Acetyl-CoA + 7-Carboxy-4-methyl-5-oxoheptanoyl-CoA. 9-Carboxy-6-methyl-3,7-dioxononanoyl-CoA + CoA <=> 7-Carboxy-4-methyl-5-oxoheptanoyl-CoA + Acetyl-CoA (R13483, EC 2.3.1.16). Catalysed by acetyl-CoA acyltransferase: ACN6MR_12350.
- (25R)-3-Oxocholest-4-en-26-oyl-CoA <=> (25S)-3-Oxocholest-4-en-26-oyl-CoA (R13462, EC 5.1.99.4). Catalysed by alpha-methylacyl-CoA racemase: ACN6MR_13650.
- 3,24-Dioxocholest-4-en-26-oyl-CoA => Propanoyl-CoA + 3-Oxochol-4-en-24-oyl-CoA. 3,24-Dioxocholest-4-en-26-oyl-CoA + CoA <=> 3-Oxochol-4-en-24-oyl-CoA + Propanoyl-CoA (R13467, EC 2.3.1.16). Catalysed by acetyl-CoA acyltransferase: ACN6MR_12350.
- 3,22-Dioxochol-4-en-24-oyl-CoA => Acetyl-CoA + 3-Oxopregnene-20-carboxyl-CoA. 3,22-Dioxochol-4-en-24-oyl-CoA + CoA <=> 3-Oxopregnene-20-carboxyl-CoA + Acetyl-CoA (R13471, EC 2.3.1.16). Catalysed by acetyl-CoA acyltransferase: ACN6MR_12350.

This pathway is Steroid degradation - Oceanobacillus kimchii.
KEGG pathway okm00984
Class: Metabolism > Xenobiotics biodegradation and metabolism
